Organism: Homo sapiens
Evidence: text mining, prediction, high-throughput screens or automatic expansion of pathway diagrams; not curated as such by hand

Text-mined or predicted regulation:
- AKT1 (RAC-alpha serine/threonine-protein kinase) acts on [this gene product] [NetworKIN; PMID 17570479]
- PRRT2 (Proline-rich transmembrane protein 2) acts on [this gene product] [RLIMS-P; PMID 7520867]
- RPS6KA3 (Ribosomal protein S6 kinase alpha-3) acts on [this gene product] [NetworKIN; PMID 17570479]
- Transcription factors without a cited paper, each regulates transcription of [this gene product]: CEBPA [PAZAR, ReMap, DoRothEA confidence B]; CEBPB [ENCODE-proximal, ReMap, DoRothEA confidence D]; CEBPG, ELK4, ETV1, GTF2B, HBP1, PAX8, ZNF584, ZNF644, ZNF740 [ReMap, DoRothEA confidence D]; CTCF, E2F1, E2F4, EGR1, FOXA1, GATA2, HNF4A, STAT1, TFAP2C, TP53, ZNF263 [PAZAR, DoRothEA confidence D]; EPAS1, ERG, GABPA, IRF2 [ARACNe-GTEx, ReMap, DoRothEA confidence C]
- Phosphorylation at Ser39 by AKT1 [KEA; PMID 17570479]; RPS6KA3 [KEA; PMID 17570479]
- Phosphorylation at Ser186 by PRKCA [PhosphoNetworks]
- Phosphorylation at Ser435 by PRRT2 [RLIMS-P; PMID 7520867]; RPS6KA3 [KEA; PMID 17570479]

Target: PTPN12
Identifier: Q05209
Protein name: Tyrosine-protein phosphatase non-receptor type 12